(R)-pantothenate biosynthesis in Vreelandella populi

Class: Cofactor biosynthesis. Proteins placed by automatic annotation (unreviewed entries).

Sub-pathway: beta-alanine from L-aspartate
Step 1 of 1: aspartate 1-decarboxylase (EC 4.1.1.11). Genes: panD (ELY37_15165, A0A3S0WMB7)
  L-aspartate + H(+) = beta-alanine + CO2 [RHEA:19497]

Sub-pathway: (R)-pantothenate from (R)-pantoate and beta-alanine
Step 1 of 1: pantoate--beta-alanine ligase (AMP-forming) (EC 6.3.2.1). Genes: panC (ELY37_15170, A0A3S0ZCY0)
  (R)-pantoate + beta-alanine + ATP = (R)-pantothenate + AMP + diphosphate + H(+) [RHEA:10912]
